Threonine biosynthesis in Pigmentiphaga H8

Genome GCF_003854895.1 (Betaproteobacteria); 2 of 3 orthologous groups present.

- SrkA, Homoserine kinase (COG2334; EC 2.7.1.39): EGT29_RS09270 (WP_124688751.1, 322 aa)
- ThrC, Threonine synthase (COG0498; EC 4.2.3.1): EGT29_RS15390 (WP_124689807.1, 470 aa)
Not found in this genome: ThrB (COG0083)
